# Thiamine metabolism - Bombus affinis (rusty patched bumble bee)
KEGG pathway baff00730
Organism: Bombus affinis (rusty patched bumble bee) (Eukaryotes > Animals > Insects > Hymenoptera)
The steps and any description are KEGG's general ones. This genome's genes are matched to them by orthology.
Class: Metabolism > Metabolism of cofactors and vitamins

## Reactions
Thiamin monophosphate => Thiamine. Thiamin monophosphate + H2O <=> Thiamine + Orthophosphate (R02135, EC 3.1.3.1, 3.1.3.2). Catalysed by alkaline phosphatase: 126918753, 126920909, 126922913; low molecular weight phosphotyrosine protein phosphatase: 126918824, 126918825.
Thiamine => Thiamin diphosphate. ATP + Thiamine <=> AMP + Thiamin diphosphate (R00619, EC 2.7.6.2). Catalysed by thiamine pyrophosphokinase: 126928693.
Thiamin diphosphate => Thiamin monophosphate. Thiamin diphosphate + H2O <=> Thiamin monophosphate + Orthophosphate (R00615, EC 3.6.1.15). Catalysed by nucleoside-triphosphatase: 126926156.
Thiamin diphosphate => Thiamin triphosphate. Thiamin diphosphate + ADP <=> Thiamin triphosphate + AMP (R11319, EC 2.7.4.3). Catalysed by adenylate kinase: 126916784, Ak2 (126920545), Ak1 (126928798).
[Enzyme]-cysteine + L-Cysteine => [Enzyme]-S-sulfanylcysteine. [Enzyme]-cysteine + L-Cysteine <=> [Enzyme]-S-sulfanylcysteine + L-Alanine (R07460, EC 2.8.1.7). Catalysed by cysteine desulfurase: Nfs1 (126922570).
